# Starch and sucrose metabolism - Bufo bufo (common toad)
KEGG pathway bbuf00500
Organism: Bufo bufo (common toad) (Eukaryotes > Animals > Amphibians > Anura)
Derived from the reference map by orthology, which does not show that the pathway is active here.
Class: Metabolism > Carbohydrate metabolism

Glycogen biosynthesis, glucose-1P => glycogen/starch (module M00854, complete in this genome):
1. D-Glucose 1-phosphate => UDP-glucose. UTP + D-Glucose 1-phosphate <=> Diphosphate + UDP-glucose (R00289, EC 2.7.7.9). Catalysed by UTP--glucose-1-phosphate uridylyltransferase: UGP2 (120999257).
2. UDP-glucose => Amylose. UDP-glucose + Amylose <=> UDP + Amylose (R00292, EC 2.4.1.11). Catalysed by glycogen synthase: GYS1 (121002001), GYS2 (121005206); glycogenin: GYG1 (120997769), 121004716.
3. From the substrate of step 1: D-Glucose 1-phosphate => ADP-glucose. Reaction R00948. No gene is listed for this step.
4. ADP-glucose => Amylose. Reaction R02421. No gene is listed for this step.
5. Amylose <=> Starch (R02110, EC 2.4.1.18). Catalysed by 1,4-alpha-glucan branching enzyme: GBE1 (120994576).

Glycogen degradation, glycogen => glucose-6P (module M00855, complete in this genome):
1. Starch => D-Glucose 1-phosphate. Starch + Orthophosphate <=> Amylose + D-Glucose 1-phosphate (R02111, EC 2.4.1.1). Catalysed by glycogen phosphorylase: PYGM (120980613), PYGL (120982206), PYGB (120998807); glycogen debranching enzyme: AGL (120978905).
2. D-Glucose 1-phosphate <=> D-Glucose 6-phosphate (R08639, EC 5.4.2.2). Catalysed by phosphoglucomutase: PGM1 (120978527).

Further reactions:
- D-Glucose => D-Glucose 6-phosphate. ATP + D-Glucose <=> ADP + D-Glucose 6-phosphate (R00299, EC 2.7.1.1, 2.7.1.2). Catalysed by hexokinase: HK3 (120978505), 120986084, HK1 (121005355), 121005356; glucokinase: GCK (120986169).
- D-Glucose 6-phosphate => D-Glucose. D-Glucose 6-phosphate + H2O <=> D-Glucose + Orthophosphate (R00303, EC 3.1.3.9). Catalysed by glucose-6-phosphatase: G6PC1 (121005084), 121005085, 121005086, G6PC3 (121005962).
- alpha,alpha-Trehalose => D-Glucose. alpha,alpha-Trehalose + H2O <=> 2 D-Glucose (R00010, EC 3.2.1.28). Catalysed by alpha,alpha-trehalase: TREH (120995832).
- D-Glucose 6-phosphate <=> D-Fructose 6-phosphate (R00771, EC 5.3.1.9). Catalysed by glucose-6-phosphate isomerase: GPI (120980371).
- Cellobiose => D-Glucose. Cellobiose + H2O <=> 2 D-Glucose (R00306, EC 3.2.1.21). Catalysed by beta-glucosidase: 120995293; beta-glucosidase: 120990306.
- Cellodextrin => Cellobiose + D-Glucose. Cellodextrin + (n-2) H2O <=> (n-2) D-Glucose + Cellobiose (R02887, EC 3.2.1.21). Catalysed by beta-glucosidase: 120995293; beta-glucosidase: 120990306.
- Starch => D-Glucose. Starch + H2O <=> D-Glucose + Starch (R01790, EC 3.2.1.3). Catalysed by maltase-glucoamylase: SI (120997858).
- Starch <=> Dextrin + Maltose (R02112, EC 3.2.1.1). Catalysed by alpha-amylase: 120979707.
- Maltose => D-Glucose. Maltose + H2O <=> 2 D-Glucose (R00028, EC 3.2.1.20). Catalysed by maltase-glucoamylase: SI; lysosomal alpha-glucosidase: 121003349, 121003350.
- Dextrin => D-Glucose. Dextrin + H2O <=> D-Glucose + Dextrin (R01791, EC 3.2.1.3). Catalysed by maltase-glucoamylase: SI.
- Maltodextrin => Maltose. Maltodextrin + H2O <=> Maltose (R11262, EC 3.2.1.1). Catalysed by alpha-amylase: 120979707.
- UDP-glucose => D-Glucose 1-phosphate. UDP-glucose + H2O <=> UMP + D-Glucose 1-phosphate (R00287, EC 3.6.1.9). Catalysed by ectonucleotide pyrophosphatase/phosphodiesterase family member 1/3: ENPP1 (120998498), ENPP3 (120999217).
- Sucrose => D-Glucose + D-Fructose. Sucrose + H2O <=> D-Fructose + D-Glucose (R00801, EC 3.2.1.20). Catalysed by maltase-glucoamylase: SI; lysosomal alpha-glucosidase: 121003349, 121003350.
- D-Fructose => D-Fructose 6-phosphate. ATP + D-Fructose <=> ADP + D-Fructose 6-phosphate (R00760, EC 2.7.1.1). Catalysed by hexokinase: HK3, 120986084, HK1, 121005356.
- beta-D-Glucoside => D-Glucose. beta-D-Glucoside + H2O <=> D-Glucose + ROH (R03527, EC 3.2.1.21). Catalysed by beta-glucosidase: 120995293; beta-glucosidase: 120990306.

Other genes on the map:
- PGM2 (120990280): phosphoglucomutase-2 [K15779; EC 5.4.2.2, 5.4.2.7]

Modules complete in this genome:
- Glycogen degradation, glycogen => glucose-6P (M00855)
- Glycogen biosynthesis, glucose-1P => glycogen/starch (M00854)
